Organism: Natribaculum luteum IBRC-M 10912, genome GCF_023008545.1 (Euryarchaeota); 6 of 10 orthologous groups of one pathway present.

- AcoB, Pyruvate/2-oxoglutarate/acetoin dehydrogenase complex, dehydrogenase (E1) component, beta subunit (COG0022; EC 1.2.4.1): MU558_RS06105 (WP_246972904.1, 328 aa), MU558_RS10485 (WP_246966220.1, 344 aa), MU558_RS18370 (WP_246970556.1, 334 aa)
  N(6)-[(R)-lipoyl]-L-lysyl-[protein] + pyruvate + H(+) = N(6)-[(R)-S(8)-acetyldihydrolipoyl]-L-lysyl-[protein] + CO2
- AceF, Pyruvate/2-oxoglutarate dehydrogenase complex, dihydrolipoamide acyltransferase (E2) component (COG0508; EC 2.3.1.12): MU558_RS06100 (WP_246972903.1, 503 aa), MU558_RS10490 (WP_246966221.1, 83 aa), MU558_RS18355 (WP_246970547.1, 538 aa), MU558_RS22080 (WP_246975584.1, 259 aa), MU558_RS22335 (WP_246975671.1, 259 aa)
  N(6)-[(R)-dihydrolipoyl]-L-lysyl-[protein] + acetyl-CoA = N(6)-[(R)-S(8)-acetyldihydrolipoyl]-L-lysyl-[protein] + CoA
- PorA, Pyruvate:ferredoxin oxidoreductase or related 2-oxoacid:ferredoxin oxidoreductase, alpha subunit (COG0674; EC 1.2.7.1): MU558_RS13725 (WP_246967046.1, 633 aa), MU558_RS17585 (WP_246970049.1, 584 aa)
  2 oxidized [2Fe-2S]-[ferredoxin] + pyruvate + CoA = 2 reduced [2Fe-2S]-[ferredoxin] + acetyl-CoA + CO2 + H(+)
- PorB, Pyruvate:ferredoxin oxidoreductase or related 2-oxoacid:ferredoxin oxidoreductase, beta subunit (COG1013; EC 1.2.7.1): MU558_RS13730 (WP_246967048.1, 311 aa), MU558_RS17580 (WP_246970046.1, 287 aa)
  2 oxidized [2Fe-2S]-[ferredoxin] + pyruvate + CoA = 2 reduced [2Fe-2S]-[ferredoxin] + acetyl-CoA + CO2 + H(+)
- PorG, Pyruvate:ferredoxin oxidoreductase or related 2-oxoacid:ferredoxin oxidoreductase, gamma subunit (COG1014; EC 1.2.7.1): MU558_RS13725 (WP_246967046.1, 633 aa), MU558_RS17585 (WP_246970049.1, 584 aa)
  2 oxidized [2Fe-2S]-[ferredoxin] + pyruvate + CoA = 2 reduced [2Fe-2S]-[ferredoxin] + acetyl-CoA + CO2 + H(+)
- AcoA, TPP-dependent pyruvate or acetoin dehydrogenase subunit alpha (COG1071; EC 1.2.4.1): MU558_RS06110 (WP_246972905.1, 369 aa), MU558_RS10145 (WP_246966118.1, 348 aa), MU558_RS10480 (WP_246974945.1, 339 aa), MU558_RS10505 (WP_246966224.1, 381 aa), MU558_RS18375 (WP_246970557.1, 348 aa)
  N(6)-[(R)-lipoyl]-L-lysyl-[protein] + pyruvate + H(+) = N(6)-[(R)-S(8)-acetyldihydrolipoyl]-L-lysyl-[protein] + CO2
Not found in this genome: PorD (COG1144), PflD (COG1882), AceE (COG2609), PDC1 (COG3961)

Pathway or system: Pyruvate oxidation.
